EIF5A hypusination in Fonsecaea monophora

Class: Protein modification. Proteins placed by automatic annotation (unreviewed entries).

Member: deoxyhypusine monooxygenase (EC 1.14.99.29). Genes: LIA1 (AYO21_00869, A0A177FL40)
  [eIF5A protein]-deoxyhypusine + AH2 + O2 = [eIF5A protein]-hypusine + A + H2O [RHEA:14101]
